# DNA replication - Vigna angularis (adzuki bean)
KEGG pathway var03030
Organism: Vigna angularis (adzuki bean) (Eukaryotes > Plants > Eudicots > Pea family)
The steps and any description are KEGG's general ones. This genome's genes are matched to them by orthology.
Class: Genetic Information Processing > Replication and repair

[Genes]
- 108330358: single-stranded DNA-binding protein, mitochondrial [K03111]
- 108338257: DNA polymerase I A, chloroplastic/mitochondrial isoform X2 [K02335; EC 2.7.7.7]
- 108343038: DNA polymerase I A, chloroplastic/mitochondrial isoform X1 [K02335; EC 2.7.7.7]
- 108332138: replication protein A 70 kDa DNA-binding subunit A isoform X1 [K07466]
- 108332166: replication protein A 70 kDa DNA-binding subunit B [K07466]
- 108334613: replication protein A 70 kDa DNA-binding subunit A isoform X1 [K07466]
- 108337715: proliferating cell nuclear antigen [K04802]
- 108341971: proliferating cell nuclear antigen [K04802]
- 108332459: DNA replication ATP-dependent helicase/nuclease JHS1 [K10742; EC 5.6.2.3, 3.1.-.-]
- 108324243: flap endonuclease 1 [K04799; EC 3.1.-.-]
- 108340660: DNA ligase 1 [K10747; EC 6.5.1.1, 6.5.1.6, 6.5.1.7]
- 108335998: DNA polymerase alpha catalytic subunit [K02320; EC 2.7.7.7]
- 108327869: uncharacterized protein LOC108327869 [K02321]
- 108337353: uncharacterized protein LOC108337353 [K02684; EC 2.7.7.102]
- 108319263: probable DNA primase large subunit isoform X1 [K02685]
- 108332177: DNA polymerase delta catalytic subunit [K02327; EC 2.7.7.7]
- 108323467: DNA polymerase delta small subunit [K02328]
- 108321023: uncharacterized protein LOC108321023 isoform X1 [K03505]
- 108340273: DNA polymerase epsilon catalytic subunit A [K02324; EC 2.7.7.7]
- 108343897: DNA polymerase epsilon subunit B isoform X1 [K02325; EC 2.7.7.7]
- 108339947: DNA polymerase II subunit B4 [K02326; EC 2.7.7.7]
- 108346542: DNA replication licensing factor MCM2 [K02540; EC 5.6.2.3]
- 108319350: DNA replication licensing factor MCM3 homolog 2 [K02541; EC 5.6.2.3]
- 108338907: DNA replication licensing factor MCM4 [K02212; EC 5.6.2.3]
- 108331670: DNA replication licensing factor MCM5 [K02209; EC 5.6.2.3]
- 108321043: DNA replication licensing factor MCM6 isoform X1 [K02542; EC 5.6.2.3]
- 108329671: DNA replication licensing factor MCM7 [K02210; EC 5.6.2.3]
- 108322142: replication protein A 32 kDa subunit A [K10739]
- 108337352: replication protein A 32 kDa subunit A [K10739]
- 108325513: replication protein A 14 kDa subunit A [K10740]
- 108329116: replication protein A 14 kDa subunit B isoform X1 [K10740]
- 108340513: replication factor C subunit 1 isoform X1 [K10754]
- 108330850: replication factor C subunit 2 [K10755]
- 108333860: replication factor C subunit 2 [K10755]
- 108330811: replication factor C subunit 3 [K10756]
- 108331274: replication factor C subunit 3 [K10756]
- 108334805: uncharacterized protein LOC108334805 [K10756]
- 108335769: replication factor C subunit 3 [K10756]
- 108343886: replication factor C subunit 3 [K10756]
- 108325263: ribonuclease H2 subunit A [K10743; EC 3.1.26.4]
- 108330958: uncharacterized protein LOC108330958 [K10744]
- 108339592: uncharacterized protein C12B10.15c [K10745]
